One subsystem of EMBL GEMs Streptomyces zinciresistens K42, a genome-scale metabolic model of Streptomyces zinciresistens K42: 34 reactions and 22 genes.
The model file names no subsystems; reactions are grouped by the subsystem or pathway that their identifiers have in BiGG, VMH, KEGG or MetaCyc, so a group may be only a fragment of its pathway.

1. Arsenate reductase, EC 1.20.4.1
   Arsenate + 2 Reduced glutathione => Arsenite + Oxidized glutathione + H2O  (cytosol)
   Genes: WP_007500915.1

2. Chloride transport out via proton antiport (2:1) (periplasm)
   H+ [cytosol] + 2 Chloride [periplasm] => 2 Chloride [cytosol] + H+ [periplasm]

3. Cobalt (Co+2) ABC transporter (periplasm)
   ATP [cytosol] + Co2+ [cytosol] + H2O [cytosol] => ADP [cytosol] + H+ [cytosol] + Phosphate [cytosol] + Co2+ [periplasm]
   Genes: WP_007491733.1 or WP_050815090.1

4. Cobalt (Co+2) transport out via proton antiport (periplasm)
   Co2+ [cytosol] + H+ [periplasm] => H+ [cytosol] + Co2+ [periplasm]
   Genes: WP_007504995.1 or WP_078509105.1

5. Cuprous Oxidase (Cu+1), EC 1.16.3
   4 Cu+ + 4 H+ + O2 => 4 Cu2+ + 2 H2O  (periplasm)
   Genes: WP_043728242.1

6. Copper (Cu+2) ABC transporter (periplasm), EC 3.6.3.4
   ATP [cytosol] + Cu2+ [cytosol] + H2O [cytosol] => ADP [cytosol] + H+ [cytosol] + Phosphate [cytosol] + Cu2+ [periplasm]
   Genes: WP_007491888.1 or WP_050815090.1

7. Enterochelin Esterase, EC 3.1.1
   Enterochelin + 3 H2O => 3 2,3-dihydroxybenzoylserine + 3 H+  (cytosol)

8. Glycosyl transferase
   Enterochelin + UDPglucose => H+ + UDP + Enterobactin monoglycosylated  (cytosol)
   Genes: WP_007492806.1 or WP_007492821.1 or WP_007492840.1

9. Glycosyl transferase
   UDPglucose + Enterobactin monoglycosylated => H+ + UDP + Salmochelin-S4  (cytosol)
   Genes: WP_007492806.1 or WP_007492821.1 or WP_007492840.1

10. FMNH2-dependent monooxygenase (methanesulfonate), EC 1.14.14.5
   Reduced FMN + Methanesulfonate + O2 => Formaldehyde + FMN + H+ + H2O + Sulfite  (cytosol)
   Genes: WP_007493371.1 or WP_007499879.1

11. Iron (II) transport via ABC system (periplasm)
   ATP [cytosol] + H2O [cytosol] + Fe2+ [periplasm] => ADP [cytosol] + Fe2+ [cytosol] + H+ [cytosol] + Phosphate [cytosol]
   Genes: WP_007502447.1 or WP_043727978.1

12. Fe-enterobactin transport via ABC system (periplasm), EC 3.6.3.34
   ATP [cytosol] + H2O [cytosol] + Fe-enterobactin [periplasm] => ADP [cytosol] + Fe-enterobactin [cytosol] + H+ [cytosol] + Phosphate [cytosol]

13. Enterochelin Esterase (Fe containing)
   Fe-enterobactin + 3 H2O => 3 2,3-dihydroxybenzoylserine + Fe3+ + 3 H+  (cytosol)

14. Enterochelin transport (secretion periplasm)
   Enterochelin [periplasm] + H+ [periplasm] => H+ [cytosol] + Enterochelin [extracellular space]

15. Ferroxidase, EC 1.16.3.1
   4 Fe2+ + 4 H+ + O2 => 4 Fe3+ + 2 H2O  (periplasm)
   Genes: WP_043728242.1

16. Mercury (Hg+2) ABC transporter (periplasm)
   ATP [cytosol] + H2O [cytosol] + Hg2+ [cytosol] => ADP [cytosol] + H+ [cytosol] + Phosphate [cytosol] + Hg2+ [periplasm]
   Genes: WP_050815090.1

17. Manganese (Mn+2) transport out via proton antiport (periplasm)
   Mn2+ [cytosol] + H+ [periplasm] => H+ [cytosol] + Mn2+ [periplasm]
   Genes: WP_007504995.1 or WP_078509105.1

18. Sodium proton antiporter (H:NA is 2) (periplasm)
   Sodium [cytosol] + 2 H+ [periplasm] => 2 H+ [cytosol] + Sodium [periplasm]
   Genes: WP_007492009.1

19. Sodium transport out via proton antiport (cytoplasm to periplasm)
   Sodium [cytosol] + H+ [periplasm] => H+ [cytosol] + Sodium [periplasm]
   Genes: WP_007497507.1 or WP_007504157.1 or WP_043733958.1

20. Ammonia reversible transport (periplasm)
   Ammonium [periplasm] <=> Ammonium [cytosol]
   Genes: none (spontaneous)

21. Nickle (Ni+2) ABC transporter (periplasm), EC 3.6.3.24
   ATP [cytosol] + H2O [cytosol] + Nickel [cytosol] => ADP [cytosol] + H+ [cytosol] + Phosphate [cytosol] + Nickel [periplasm]
   Genes: WP_050815090.1

22. Nickle (Ni+2) transport out via proton antiport (periplasm)
   Nickel [cytosol] + H+ [periplasm] => H+ [cytosol] + Nickel [periplasm]
   Genes: WP_007504995.1 or WP_078509105.1

23. Nitrate transport in via nitrite antiport (periplasm)
   Nitrite [cytosol] + Nitrate [periplasm] => Nitrate [cytosol] + Nitrite [periplasm]

24. O2 transport via diffusion (periplasm)
   O2 [periplasm] <=> O2 [cytosol]
   Genes: none (spontaneous)

25. Phosphate reversible transport via symport (periplasm)
   H+ [periplasm] + Phosphate [periplasm] <=> H+ [cytosol] + Phosphate [cytosol]
   Genes: WP_007494877.1

26. Salmochelin S4 transport secretion periplasm
   H+ [periplasm] + Salmochelin-S4 [periplasm] => H+ [cytosol] + Salmochelin-S4 [extracellular space]

27. Sulfate transport via ABC system (periplasm), EC 3.6.3.25
   ATP [cytosol] + H2O [cytosol] + Sulfate [periplasm] => ADP [cytosol] + H+ [cytosol] + Phosphate [cytosol] + Sulfate [cytosol]

28. Zinc (Zn+2) ABC transporter, efflux (periplasm), EC 3.6.3.5
   ATP [cytosol] + H2O [cytosol] + Zinc [cytosol] => ADP [cytosol] + H+ [cytosol] + Phosphate [cytosol] + Zinc [periplasm]
   Genes: WP_007496990.1 or WP_050815090.1

29. Zinc (Zn+2) transport out via proton antiport (periplasm)
   Zinc [cytosol] + H+ [periplasm] => H+ [cytosol] + Zinc [periplasm]
   Genes: WP_007504995.1 or WP_078509105.1

30. Cadmium (Cd+2) ABC transporter (periplasm), EC 3.6.3.46
   ATP [cytosol] + Cadmium [cytosol] + H2O [cytosol] => ADP [cytosol] + H+ [cytosol] + Phosphate [cytosol] + Cadmium [periplasm]
   Genes: WP_050815090.1

31. Cadmium (+2) transport in via permease (no H+)
   Cadmium [periplasm] => Cadmium [cytosol]

32. Cadmium (Cd+2) transport out via proton antiport (periplasm)
   Cadmium [cytosol] + H+ [periplasm] => H+ [cytosol] + Cadmium [periplasm]
   Genes: WP_007504995.1 or WP_078509105.1

33. Potassium transport in via proton symport (periplasm)
   H+ [periplasm] + Potassium [periplasm] => H+ [cytosol] + Potassium [cytosol]
   Genes: WP_007504801.1 or WP_043734351.1

34. Potassium transport out via proton antiport (periplasm)
   Potassium [cytosol] + H+ [periplasm] => H+ [cytosol] + Potassium [periplasm]
   Genes: WP_007504157.1

Genes: WP_007500915.1, WP_050815090.1, WP_007504995.1, WP_078509105.1, WP_007491733.1, WP_043728242.1, WP_007491888.1, WP_007492806.1, WP_007492821.1, WP_007492840.1, WP_007493371.1, WP_007499879.1, WP_007502447.1, WP_043727978.1, WP_007504801.1, WP_043734351.1, WP_007504157.1, WP_007492009.1, WP_007497507.1, WP_043733958.1, WP_007494877.1, WP_007496990.1

Subsystem: Inorganic Ion Transport and Metabolism